Organism: Curtobacterium flaccumfaciens pv. flaccumfaciens BRIP 70614, genome GCF_017909455.1 (Actinomycetota); 10 of 16 orthologous groups of one pathway present.

- GltA, Citrate synthase (COG0372; EC 2.3.3.16): JG550_RS04485 (WP_244993482.1, 420 aa)
- AcnA, Aconitase A (COG1048; EC 4.2.1.3): JG550_RS08545 (WP_209130997.1, 938 aa)
- IcdM, Isocitrate dehydrogenase (COG2838; EC 1.1.1.42): JG550_RS17285 (WP_209129582.1, 736 aa)
- LeuB, Isocitrate dehydrogenase (COG0473; EC 1.1.1.42): JG550_RS11300 (WP_110862911.1, 357 aa)
- SucA, 2-oxoglutarate dehydrogenase complex, dehydrogenase (E1) component (COG0567; EC 1.2.4.2): JG550_RS10685 (WP_209131857.1, 1258 aa)
- SucD, Succinyl-CoA synthetase, alpha subunit (COG0074; EC 6.2.1.5): JG550_RS16125 (WP_071404667.1, 295 aa)
- SucC, Succinyl-CoA synthetase, beta subunit (COG0045; EC 6.2.1.5): JG550_RS16130 (WP_209129774.1, 389 aa)
- SdhA, Succinate dehydrogenase, flavoprotein subunit (COG1053; EC 1.3.5.1): JG550_RS11885 (WP_027466445.1, 597 aa)
- SdhB/FrdB, Succinate dehydrogenase, Fe-S protein subunit (COG0479; EC 1.3.5.1): JG550_RS11890 (WP_017888736.1, 257 aa)
- FumC, Fumarase hydratase, class II (COG0114; EC 4.2.1.2): JG550_RS04040 (WP_111038845.1, 467 aa)
Not found in this genome: AcnB (COG1049), Icd (COG0538), TtdA (COG1951), FumA (COG1838), Mdh (COG0039), AllD (COG2055)

Pathway or system: TCA cycle.
